Alanine and Aspartate Metabolism in Ileibacterium massiliense Marseille P3115
Subsystem of EMBL GEMs Ileibacterium massiliense Marseille P3115, a genome-scale metabolic model of Ileibacterium massiliense Marseille P3115. It holds 4 reactions and 5 genes.
The model file names no subsystems; reactions are grouped by the subsystem or pathway that their identifiers have in BiGG, VMH, KEGG or MetaCyc, so a group may be only a fragment of its pathway.

- L-Alanine <=> D-Alanine in the cytosol. Alanine racemase (EC 5.1.1.1), encoded by WP_083377438.1.
- 2-Oxoglutarate + L-Alanine <=> L-Glutamate + Pyruvate in the cytosol. L-alanine transaminase (EC 2.6.1.2), encoded by WP_071132987.1.
- 2-Oxoglutarate + L-Aspartate <=> L-Glutamate + Oxaloacetate in the cytosol. Aspartate transaminase (EC 2.6.1.1), encoded by WP_071132739.1 or WP_071132987.1 or WP_083377380.1.
- L-Aspartate + ATP + Ammonium => AMP + L-Asparagine + H+ + Diphosphate in the cytosol. Asparagine synthetase (EC 6.3.1.1), encoded by WP_071132047.1.